Starch and sucrose metabolism in unclassified Clostridiales 2 (metagenomic species pangenome msp_1253)
Subsystem of Gut microbiome atlas model msp_1253, a genome-scale metabolic model of unclassified Clostridiales 2 (metagenomic species pangenome msp_1253). It holds 16 reactions.
The model file names no subsystems; reactions are grouped by the subsystem or pathway that their identifiers have in BiGG, VMH, KEGG or MetaCyc, so a group may be only a fragment of its pathway.

- H2O + TRHL -> 2 D-Glucose in the cytosol. alpha,alpha-Trehalose glucohydrolase (EC 3.2.1.28), no gene assigned.
- Phosphate + H+ + CELB <-> D-Glucose + Glucose-1-phosphate in the cytosol. Cellobiose:orthophosphate alpha-D-glucosyltransferase (EC 2.4.1.20), no gene assigned.
- Phosphate + H+ + Maltose <-> D-Glucose + beta-D-Glucose 1-phosphate in the cytosol. Maltose:orthophosphate 1-beta-D-glucosyltransferase (EC 2.4.1.8), no gene assigned.
- Maltose + Amylotriose <-> D-Glucose + Maltotetraose in the cytosol. Amylomaltase (maltotriose) (EC 2.4.1.25), no gene assigned.
- Maltose + Maltotetraose <-> D-Glucose + Maltopentaose in the cytosol. Amylomaltase (maltotetraose) (EC 2.4.1.25), no gene assigned.
- Maltose + Maltopentaose <-> D-Glucose + Maltohexaose in the cytosol. Amylomaltase (maltopentaose) (EC 2.4.1.25), no gene assigned.
- beta-D-Glucose 1-phosphate <-> beta-D-Glucose 6-phosphate in the cytosol. beta-D-Glucose 1-phosphate 1,6-phosphomutase (EC 5.4.2.6), no gene assigned.
- ATP + Glucose-1-phosphate <-> PPi + ADPglucose in the cytosol. ATP:alpha-D-glucose-1-phosphate adenyltransferase (EC 2.7.7.27), no gene assigned.
- Phosphate + H+ + Starch <-> Glucose-1-phosphate + Amylose in the cytosol. 1,4-alpha-D-Glucan:orthophosphate alpha-D-glucosyltransferase (EC 2.4.1.1), no gene assigned.
- H2O + CELB -> 2 beta-D-Glucose in the cytosol. beta-D-Glucoside glucohydrolase (EC 3.2.1.21), no gene assigned.
- H2O + CELB -> 2 D-Glucose in the cytosol. 1,4-beta-D-Glucan glucohydrolase (EC 3.2.1.74, 3.2.1.21), no gene assigned.
- H2O + Starch -> D-Glucose + Amylose in the cytosol. Dextrin 6-alpha-D-glucanohydrolase (EC 3.2.1.33), no gene assigned.
- H2O + Cyclomaltodextrin -> Maltodextrin in the cytosol. Cyclomaltodextrin dextrin-hydrolase (decyclizing) (EC 3.2.1.54), no gene assigned.
- H2O + D-Glucoside -> D-Glucose + ROH in the cytosol. D-Glucoside glucohydrolase (EC 3.2.1.21), no gene assigned.
- Starch -> 4 D-Glucose + Maltose in the cytosol. 1,4-alpha-D-Glucan maltohydrolase (EC 3.2.1.2), no gene assigned.
- H2O + Maltose -> 2 D-Glucose in the cytosol. alpha-D-Glucoside glucohydrolase (EC 3.2.1.20), no gene assigned.